Pathway: Lysine degradation - Shewanella halotolerans
KEGG pathway shao00310
Organism: Shewanella halotolerans (Prokaryotes > Bacteria > other Gammaproteobacteria > Shewanella)
Derived from the reference map by orthology, which does not show that the pathway is active here.
Only part of this genome's gene assignments is listed here.
Class: Metabolism > Amino acid metabolism

Reactions
* 5-Aminopentanoate <=> 5-Oxopentanoate. 5-Aminopentanoate + 2-Oxoglutarate <=> 5-Oxopentanoate + L-Glutamate (R02274, EC 2.6.1.48). Catalysed by 4-aminobutyrate aminotransferase / (S)-3-amino-2-methylpropionate transaminase / 5-aminovalerate transaminase: gabT (K0H81_16550).
* 5-Oxopentanoate <=> Glutarate. 5-Oxopentanoate + NAD+ + H2O <=> Glutarate + NADH + H+ (R02401, EC 1.2.1.20). Catalysed by succinate-semialdehyde dehydrogenase / glutarate-semialdehyde dehydrogenase: K0H81_16555.
* Glutaryl-CoA => Crotonoyl-CoA. Glutaryl-CoA + Electron-transferring flavoprotein <=> Crotonoyl-CoA + Reduced electron-transferring flavoprotein + CO2 (R02488, EC 1.3.8.6). Catalysed by glutaryl-CoA dehydrogenase: K0H81_15570.
* Crotonoyl-CoA => (S)-3-Hydroxybutanoyl-CoA. (S)-3-Hydroxybutanoyl-CoA <=> Crotonoyl-CoA + H2O (R03026, EC 4.2.1.17). Catalysed by 3-hydroxyacyl-CoA dehydrogenase / enoyl-CoA hydratase / 3-hydroxybutyryl-CoA epimerase: fadJ (K0H81_07520); 3-hydroxyacyl-CoA dehydrogenase / enoyl-CoA hydratase / 3-hydroxybutyryl-CoA epimerase / enoyl-CoA isomerase: fadB (K0H81_00090).
* (S)-3-Hydroxybutanoyl-CoA <=> Acetoacetyl-CoA. (S)-3-Hydroxybutanoyl-CoA + NAD+ <=> Acetoacetyl-CoA + NADH + H+ (R01975, EC 1.1.1.35). Catalysed by 3-hydroxyacyl-CoA dehydrogenase / enoyl-CoA hydratase / 3-hydroxybutyryl-CoA epimerase: fadJ; 3-hydroxyacyl-CoA dehydrogenase / enoyl-CoA hydratase / 3-hydroxybutyryl-CoA epimerase / enoyl-CoA isomerase: fadB.
* Acetoacetyl-CoA => Acetyl-CoA. 2 Acetyl-CoA <=> CoA + Acetoacetyl-CoA (R00238, EC 2.3.1.9). Catalysed by acetyl-CoA C-acetyltransferase: K0H81_05345, K0H81_11510.
* [Dihydrolipoyllysine-residue succinyltransferase] S-glutaryldihydrolipoyllysine => Glutaryl-CoA. Glutaryl-CoA + Enzyme N6-(dihydrolipoyl)lysine <=> CoA + [Dihydrolipoyllysine-residue succinyltransferase] S-glutaryldihydrolipoyllysine (R02571, EC 2.3.1.61). Catalysed by 2-oxoglutarate dehydrogenase E2 component (dihydrolipoamide succinyltransferase): odhB (K0H81_11565).
* Enzyme N6-(dihydrolipoyl)lysine => Enzyme N6-(lipoyl)lysine. Enzyme N6-(dihydrolipoyl)lysine + NAD+ <=> Enzyme N6-(lipoyl)lysine + NADH + H+ (R07618, EC 1.8.1.4). Catalysed by dihydrolipoyl dehydrogenase: lpdA (K0H81_17845).
